# Lipid metabolism > glycerolipid biosynthesis > phosphatidylglycerol > phosphatidylglycerophosphate phosphatase (PGPP)

Organism: Cardamine hirsuta
Source: MapMan bin assignment (PLAZA 5.0)

Genes assigned to this bin (1):
- CARHR169230

Identifier: 5.2.7.3
Parent bin: Lipid metabolism > glycerolipid biosynthesis > phosphatidylglycerol
